TRNA-queuosine biosynthesis in Flavisphingopyxis soli

Class: tRNA modification. Proteins placed by automatic annotation (unreviewed entries).

Member: preQ1 synthase (EC 1.7.1.13). Genes: queF (FSZ31_00310, A0A5C6UQE5)
  7-aminomethyl-7-carbaguanine + 2 NADP(+) = 7-cyano-7-carbaguanine + 2 NADPH + 3 H(+) [RHEA:13409]
Member: tRNA-guanosine(34) preQ1 transglycosylase (EC 2.4.2.29). Genes: tgt (FSZ31_10280, A0A5C6U6F4)
  7-aminomethyl-7-carbaguanine + guanosine(34) in tRNA = 7-aminomethyl-7-carbaguanosine(34) in tRNA + guanine [RHEA:24104]
Member: S-adenosylmethionine:tRNA ribosyltransferase-isomerase (EC 2.4.99.17). Genes: queA (FSZ31_10310, A0A5C6U921)
  7-aminomethyl-7-carbaguanosine(34) in tRNA + S-adenosyl-L-methionine = epoxyqueuosine(34) in tRNA + adenine + L-methionine + 2 H(+) [RHEA:32155]
Member: epoxyqueuosine reductase (EC 1.17.99.6). Genes: queG (FSZ31_01650, A0A5C6UMX2)
  epoxyqueuosine(34) in tRNA + AH2 = queuosine(34) in tRNA + A + H2O [RHEA:32159]
